MapMan bin: Vesicle trafficking > exocytic trafficking > Exocyst complex > component SEC3
Species: Marchantia polymorpha
Database: MapMan bin assignment (MapMan store resource 538)
Identifier: 22.4.1.2
Parent bin: Vesicle trafficking > exocytic trafficking > Exocyst complex

Genes assigned to this bin (1):
- mapoly0013s0072
